Metabolic network rhea_NEIG1 of Neisseria gonorrhoeae (strain ATCC 700825 / FA 1090): one group of reactions.

- phosphoglycerate mutase (2,3-diphosphoglycerate-dependent): (2R)-2-phosphoglycerate <=> (2R)-3-phosphoglycerate [generic compartment 1]. Genes: NGO1258
- chorismate mutase: chorismate <=> prephenate [generic compartment 1]. Genes: NGO1510
- tRNA pseudouridine(38-40) synthase: uridine(38/39/40) in tRNA <=> pseudouridine(38/39/40) in tRNA [generic compartment 1]. Genes: NGO1811
- tRNA pseudouridine(55) synthase: uridine(55) in tRNA <=> pseudouridine(55) in tRNA [generic compartment 1]. Genes: NGO0642
- phosphoglucosamine mutase: alpha-D-glucosamine 6-phosphate <=> alpha-D-glucosamine 1-phosphate [generic compartment 1]. Genes: NGO1341
- glutamate-1-semialdehyde 2,1-aminomutase: (S)-4-amino-5-oxopentanoate <=> 5-aminolevulinate [generic compartment 1]. Genes: NGO0040

Group: Isomerases: intramolecular transferases (EC 5.4)
